Mycolic acid biosynthesis - Draconibacterium halophilum
KEGG pathway drc00074
Organism: Draconibacterium halophilum (Prokaryotes > Bacteria > Bacteroidota > Draconibacterium)
The steps and any description are KEGG's general ones. This genome's genes are matched to them by orthology.
Only part of this genome's gene assignments is listed here.
Class: Metabolism > Lipid metabolism

Mycolic acids are alpha-alkyl, beta-hydroxy long-chain fatty acids, which are essential components of the cell walls of mycobacteria and related bacteria such as Nocardia and Rhodococcus. The structures of mycolic acids are composed of a meromycolic chain and an alpha-branch. Functional groups and carbon chain lengths vary depending on the genus, species and strain levels of bacteria. Corynebacteria also synthesize mycolic acids, called corynomycolic acids, which are shorter and less modified than mycobacterial mycolic acids. In mycobacteria, the biosynthetic pathway starts with de novo synthesis and elongation of fatty acids by FAS I and FAS II, respectively. FAS II products undergo further elongation, desaturation and modification to produce meromycolic acids, while carboxylation of very-long-chain acyl-CoA further elongated by FAS I yields carboxyacyl-CoA (alpha-branch). Mycolic beta-ketoester formed by condensation of the activated meromycolic chain and the carboxylated acyl chain, upon reduction, leads to the mature mycolate, TMM (trehalose monomycolate). Mycolyltransferase (Ag85) then catalyzes the transfer of a mycolate from TMM to the cell wall arabinogalactan and to other TMMs to form mAGP and TDM (trehalose dimycolate), respectively.

## Reactions
* Malonyl-CoA + Acyl-carrier protein => Malonyl-[acyl-carrier protein]. Malonyl-CoA + Acyl-carrier protein <=> CoA + Malonyl-[acyl-carrier protein] (R01626, EC 2.3.1.39). Catalysed by [acyl-carrier-protein] S-malonyltransferase: fabD (G0Q07_07260).
